Path2Models BMID000000141339: Amino sugar and nucleotide sugar metabolism
Organism: Anolis carolinensis
44 reactions and 48 genes.
The model assigns no subsystems; reactions are grouped by the KEGG pathway of their KEGG reaction, so a group may be only a fragment of its pathway. Arrows are two-way because the pipeline did not curate directions.

reaction | equation | compartment | EC | gene rule | PMID
UDP-glucose:NAD+ 6-oxidoreductase | H2O + UDP-D-glucose(2-) + 2 NAD(+) <=> 3 H(+) + 2 NADH(2-) + UDP-alpha-D-glucuronate(3-) | intracellular | 1.1.1.22 | ugdh | -
NADH:ferricytochrome-b5 oxidoreductase | 2 ferrocytochrome b5 + NAD(+) <=> NADH(2-) + 2 ferricytochrome b5 | intracellular | 1.6.2.2 | LOC100563617 or LOC100568179 | -
CMP-N-acetylneuraminate,ferrocytochrome-b5:oxygen oxidoreductase (N-acetyl-hydroxylating) | 2 H(+) + 2 ferrocytochrome b5 + CMP-N-acetyl-beta-neuraminate + dioxygen <=> 2 ferricytochrome b5 + H2O + CMP-N-glycoloyl-beta-neuraminate(2-) | intracellular | 1.14.18.2 | LOC100560576 | -
N-acetylneuraminate,ferrocytochrome-b5:oxygen oxidoreductase (N-acetyl-hydroxylating) | 2 H(+) + 2 ferrocytochrome b5 + N-acetylneuraminate + dioxygen <=> 2 ferricytochrome b5 + H2O + N-glycoloylneuraminate | intracellular | 1.14.18.2 | LOC100560576 | -
CTP:N-glycoloylneuraminate cytidylyltransferase | H(+) + diphosphate(3-) + CMP-N-glycoloyl-beta-neuraminate(2-) <=> N-glycoloylneuraminate + CTP(3-) | intracellular | 2.7.7.43 | cmas | -
CTP:N-acetylneuraminate cytidylyltransferase | H(+) + diphosphate(3-) + CMP-N-acetyl-beta-neuraminate <=> N-acetylneuraminate + CTP(3-) | intracellular | 2.7.7.43 | cmas | -
N-Acetylneuraminate 9-phosphate phosphohydrolase | H2O + N-acetylneuraminate-9-phosphate <=> N-acetylneuraminate + phosphate | intracellular | 3.1.3.29 | nanp | -
phosphoenolpyruvate:N-acetyl-D-mannosamine C-(1-carboxyvinyl)transferase (phosphate-hydrolysing, 2-carboxy-2-oxoethyl-forming) | H2O + N-acetyl-alpha-D-mannosamine + phosphoenolpyruvate <=> N-acetylneuraminate + phosphate | intracellular | 2.5.1.56, 4.1.3.19 | nans | -
D-Mannitol:NAD+ 2-oxidoreductase | pyruvate + N-acetyl-alpha-D-mannosamine <=> N-acetylneuraminate | intracellular | 4.1.3.3 | npl | -
UDP-D-glucuronate carboxy-lyase (UDP-D-xylose-forming) | H(+) + UDP-alpha-D-glucuronate(3-) <=> CO(2) + UDP-alpha-D-xylose | intracellular | 4.1.1.35 | uxs1 | -
GDP-L-fucose:NADP+ 4-oxidoreductase (3,5-epimerizing) | H(+) + GDP-4-dehydro-6-deoxy-alpha-D-mannose(2-) + NADPH <=> GDP-beta-L-fucose(2-) + NADP(+) | intracellular | 1.1.1.271 | gfus | -
GDP-mannose 4,6-hydro-lyase (GDP-4-dehydro-6-deoxy-D-mannose-forming) | H2O + GDP-4-dehydro-6-deoxy-alpha-D-mannose(2-) <=> GDP-alpha-D-mannose | intracellular | 4.2.1.47 | gmds | -
GTP:alpha-D-mannose-1-phosphate guanylyltransferase | H(+) + GTP + alpha-D-mannose 1-phosphate(2-) <=> diphosphate(3-) + GDP-alpha-D-mannose | intracellular | 2.7.7.13 | gmppa or gmppb | -
GDP:D-mannose-1-phosphate guanylyltransferase | H(+) + GDP-alpha-D-mannose + phosphate <=> H(+) + GDP(2-) + alpha-D-mannose 1-phosphate(2-) | intracellular | 2.7.7.22 | gmppa or gmppb | -
D-mannose 6-phosphate 1,6-phosphomutase | alpha-D-mannose 1-phosphate(2-) <=> D-mannopyranose 6-phosphate(2-) | intracellular | 5.4.2.8 | pmm1 or pmm2 | -
ATP:D-mannose 6-phosphotransferase | H(+) + D-mannopyranose 6-phosphate(2-) + ADP <=> D-mannopyranose + ATP | intracellular | 2.7.1.1, 2.7.1.7 | LOC100564618 or LOC100566564 | -
Protein-N(pai)-phosphohistidine:sugar N(pai)-phosphotransferase | 2 H(+) + D-mannopyranose 6-phosphate(2-) + Protein histidine <=> D-mannopyranose + Protein N(pi)-phospho-L-histidine | intracellular | 2.7.1.69 | LOC100564618 or LOC100566564 | -
D-mannose-6-phosphate aldose-ketose-isomerase | beta-D-fructofuranose 6-phosphate(2-) <=> D-mannopyranose 6-phosphate(2-) | intracellular | 5.3.1.8 | mpi | -
UTP:alpha-D-glucose-1-phosphate uridylyltransferase | H(+) + diphosphate(3-) + UDP-D-glucose(2-) <=> H(+) + UTP (3-) + alpha-D-glucose 1-phosphate(2-) | intracellular | 2.7.7.9 | ugp2 | -
alpha-D-Glucose 1-phosphate 1,6-phosphomutase | alpha-D-glucose 6-phosphate(2-) <=> alpha-D-glucose 1-phosphate(2-) | intracellular | 5.4.2.10, 5.4.2.2, 5.4.2.5, 5.4.2.6, 5.4.2.8 | pgm2 or pgm1 | -
UDP-glucose:alpha-D-galactose-1-phosphate uridylyltransferase | alpha-D-galactose 1-phosphate(2-) + UDP-D-glucose(2-) <=> alpha-D-glucose 1-phosphate(2-) + UDP-alpha-D-galactose | intracellular | 2.7.7.12 | galt | -
UDP-glucose 4-epimerase | UDP-D-glucose(2-) <=> UDP-alpha-D-galactose | intracellular | 5.1.3.2 | gale | -
UTP:alpha-D-galactose-1-phosphate uridylyltransferase | H(+) + diphosphate(3-) + UDP-alpha-D-galactose <=> H(+) + UTP (3-) + alpha-D-galactose 1-phosphate(2-) | intracellular | 2.7.7.10 | galt | -
ATP:D-galactose 1-phosphotransferase | H(+) + alpha-D-galactose 1-phosphate(2-) + ADP <=> ATP + D-galactopyranose | intracellular | 2.7.1.6 | galk1 or galk2 | -
UTP:N-acetyl-alpha-D-glucosamine-1-phosphate uridylyltransferase | H(+) + diphosphate(3-) + UDP-N-acetyl-alpha-D-glucosamine(2-) <=> H(+) + UTP (3-) + N-acetyl-alpha-D-glucosamine 1-phosphate(2-) | intracellular | 2.7.7.23 | uap1 | -
N-Acetyl-D-glucosamine 1-phosphate 1,6-phosphomutase | N-acetyl-D-glucosamine 6-phosphate <=> N-acetyl-alpha-D-glucosamine 1-phosphate(2-) | intracellular | 5.4.2.3 | pgm3 | -
ATP:6-deoxy-L-galactose 1-phosphotransferase | H(+) + beta-L-fucose 1-phosphate(2-) + ADP <=> ATP + L-fucose | intracellular | 2.7.1.52 | fcsk | -
D-Mannitol:NAD+ 2-oxidoreductase | H(+) + N-acetyl-D-glucosamine 6-phosphate + ADP <=> N-acetyl-D-glucosamine + ATP | intracellular | 2.7.1.59 | nagk | -
D-Mannitol:NAD+ 2-oxidoreductase | N-acetyl-alpha-D-mannosamine <=> N-acetyl-D-glucosamine | intracellular | 5.-.-.-, 5.1.3.8 | renbp | -
chitobiose N-acetylglucosaminohydrolase | N,N'-diacetylchitobiose + H2O <=> 2 N-acetyl-D-glucosamine | intracellular | 3.2.1.52 | LOC100567843 or hexa | -
D-Mannitol:NAD+ 2-oxidoreductase | H2O + chitin <=> N-acetyl-D-glucosamine + chitin | intracellular | 3.2.1.14 | LOC100559528 or LOC100565373 or chia or LOC100565965 | -
[1,4-(N-Acetyl-beta-D-glucosaminyl)]n glycanohydrolase | H2O + chitin <=> N-acetyl-D-glucosaminide + chitin | intracellular | 3.2.1.14 | LOC100559528 or LOC100565373 or chia or LOC100565965 | -
UDP-N-acetyl-D-glucosamine 2-epimerase | H2O + UDP-N-acetyl-alpha-D-glucosamine(2-) <=> H(+) + UDP + N-acetyl-alpha-D-mannosamine | intracellular | 3.2.1.-, 3.2.1.183, 5.1.3.14 | gne | -
ATP:N-acyl-D-mannosamine 6-phosphotransferase | H(+) + N-acetyl-D-mannosamine-6-phosphate + ADP <=> ATP + N-acetyl-alpha-D-mannosamine | intracellular | 2.7.1.59, 2.7.1.60 | gne | -
phosphoenolpyruvate:N-acetyl-D-mannosamine-6-phosphate C-(1-carboxyvinyl)transferase (phosphate-hydrolysing, 2-carboxy-2-oxoethyl-forming) | N-acetyl-D-mannosamine-6-phosphate + H2O + phosphoenolpyruvate <=> N-acetylneuraminate-9-phosphate + phosphate | intracellular | 2.5.1.56, 2.5.1.57 | nans | -
N-Acetyl-D-glucosamine-6-phosphate amidohydrolase | H2O + N-acetyl-D-glucosamine 6-phosphate <=> acetate + 2-ammonio-2-deoxy-D-glucopyranose 6-phosphate(1-) | intracellular | 3.5.1.25 | amdhd2 | -
L-glutamine:D-fructose-6-phosphate isomerase (deaminating) | L-glutamine zwitterion + beta-D-fructofuranose 6-phosphate(2-) <=> 2-ammonio-2-deoxy-D-glucopyranose 6-phosphate(1-) + L-glutamate | intracellular | 2.6.1.16 | gfpt2 or gnpda2 or gnpda1 | -
D-glucosamine-6-phosphate aminohydrolase (ketol isomerizing) | H2O + 2-ammonio-2-deoxy-D-glucopyranose 6-phosphate(1-) <=> NH4(+) + beta-D-fructofuranose 6-phosphate(2-) | intracellular | 3.5.99.6 | gnpda2 or gnpda1 or gfpt2 | -
alpha-D-Glucose 6-phosphate ketol-isomerase | beta-D-fructofuranose 6-phosphate(2-) <=> alpha-D-glucose 6-phosphate(2-) | intracellular | 5.3.1.9 | gpi | -
ATP:alpha-D-glucose 6-phosphotransferase | H(+) + alpha-D-glucose 6-phosphate(2-) + ADP <=> ATP + alpha-D-glucose | intracellular | 2.7.1.1, 2.7.1.2 | gck or LOC100564618 or LOC100566564 or LOC100552727 or LOC100557368 or g6pc2 or adpgk | -
Polyphosphate:D-glucose 6-phosphotransferase | an oligophosphate + alpha-D-glucose <=> an oligophosphate + alpha-D-glucose 6-phosphate(2-) | intracellular | 2.7.1.63 | LOC100552727 or gck or LOC100557368 or g6pc2 or LOC100564618 or LOC100566564 or adpgk | -
ATP:D-fructose 6-phosphotransferase | H(+) + ADP + beta-D-fructofuranose 6-phosphate(2-) <=> beta-D-fructofuranose + ATP | intracellular | 2.7.1.1, 2.7.1.4 | LOC100564618 or LOC100566564 | -
acetyl-CoA:D-glucosamine-6-phosphate N-acetyltransferase | H(+) + CoA + N-acetyl-D-glucosamine 6-phosphate <=> acetyl-CoA(4-) + 2-ammonio-2-deoxy-D-glucopyranose 6-phosphate(1-) | intracellular | 2.3.1.4 | gnpnat1 | -
ATP:D-glucosamine 6-phosphotransferase | H(+) + 2-ammonio-2-deoxy-D-glucopyranose 6-phosphate(1-) + ADP <=> ATP + 2-ammonio-2-deoxy-D-glucopyranose | intracellular | 2.7.1.1, 2.7.1.59, 2.7.1.8 | LOC100564618 or LOC100566564 | -

Genes: gpi, pgm2, pgm1, gck, LOC100564618, LOC100566564, LOC100552727, LOC100557368, g6pc2, adpgk, ugp2, ugdh, mpi, pmm1, pmm2, gfus, gmds, gmppa, gmppb, fcsk, gale, galt, galk1, galk2, gfpt2, gnpda2, gnpda1, uxs1, nagk, pgm3, uap1, gne, nans, nanp, cmas, amdhd2, gnpnat1, LOC100560576, LOC100563617, LOC100568179, renbp, LOC100567843, hexa, LOC100559528, LOC100565373, chia, LOC100565965, npl